A KEGG organism pathway
Organism: Dermatophagoides farinae (American house dust mite) (Eukaryotes > Animals > other Arthropods > Chelicerates)
Genes are placed on KEGG's reference pathway by orthology. The organism may not use every step.

Reactions
- (1R,2S)-Naphthalene 1,2-oxide => (1R)-Hydroxy-(2R)-glutathionyl-1,2-dihydronaphthalene. (1R,2S)-Naphthalene 1,2-oxide + Glutathione <=> (1R)-Hydroxy-(2R)-glutathionyl-1,2-dihydronaphthalene (R07002, EC 2.5.1.18). Catalysed by glutathione S-transferase: 124492647, 124493290, 124495140, 124497500, 124499552, 124500519; glutathione S-transferase kappa 1: 124494426, 124498595, 124498596.
- (1R,2S)-Naphthalene 1,2-oxide => 1,2-Dihydronaphthalene-1,2-diol. (1R,2S)-Naphthalene 1,2-oxide + H2O <=> 1,2-Dihydronaphthalene-1,2-diol (R07013, EC 3.3.2.9). Catalysed by microsomal epoxide hydrolase: 124490217, 124493950.
- (1S,2R)-Naphthalene 1,2-oxide => (1R)-Glutathionyl-(2R)-hydroxy-1,2-dihydronaphthalene. (1S,2R)-Naphthalene 1,2-oxide + Glutathione <=> (1R)-Glutathionyl-(2R)-hydroxy-1,2-dihydronaphthalene (R07003, EC 2.5.1.18). Catalysed by glutathione S-transferase: 124492647, 124493290, 124495140, 124497500, 124499552, 124500519; glutathione S-transferase kappa 1: 124494426, 124498595, 124498596.
- (1S,2R)-Naphthalene 1,2-oxide => (1S)-Hydroxy-(2S)-glutathionyl-1,2-dihydronaphthalene. (1S,2R)-Naphthalene 1,2-oxide + Glutathione <=> (1S)-Hydroxy-(2S)-glutathionyl-1,2-dihydronaphthalene (R07004, EC 2.5.1.18). Catalysed by glutathione S-transferase: 124492647, 124493290, 124495140, 124497500, 124499552, 124500519; glutathione S-transferase kappa 1: 124494426, 124498595, 124498596.
- (1S,2R)-Naphthalene 1,2-oxide => 1,2-Dihydronaphthalene-1,2-diol. (1S,2R)-Naphthalene 1,2-oxide + H2O <=> 1,2-Dihydronaphthalene-1,2-diol (R07014, EC 3.3.2.9). Catalysed by microsomal epoxide hydrolase: 124490217, 124493950.
- 1-Nitronaphthalene-7,8-oxide => 1-Nitro-7-hydroxy-8-glutathionyl-7,8-dihydronaphthalene. 1-Nitronaphthalene-7,8-oxide + Glutathione <=> 1-Nitro-7-hydroxy-8-glutathionyl-7,8-dihydronaphthalene (R07023, EC 2.5.1.18). Catalysed by glutathione S-transferase: 124492647, 124493290, 124495140, 124497500, 124499552, 124500519; glutathione S-transferase kappa 1: 124494426, 124498595, 124498596.
- 1-Nitronaphthalene-7,8-oxide => 1-Nitro-7-glutathionyl-8-hydroxy-7,8-dihydronaphthalene. 1-Nitronaphthalene-7,8-oxide + Glutathione <=> 1-Nitro-7-glutathionyl-8-hydroxy-7,8-dihydronaphthalene (R07024, EC 2.5.1.18). Catalysed by glutathione S-transferase: 124492647, 124493290, 124495140, 124497500, 124499552, 124500519; glutathione S-transferase kappa 1: 124494426, 124498595, 124498596.
- 1-Nitronaphthalene-5,6-oxide => 1-Nitro-5-hydroxy-6-glutathionyl-5,6-dihydronaphthalene. 1-Nitronaphthalene-5,6-oxide + Glutathione <=> 1-Nitro-5-hydroxy-6-glutathionyl-5,6-dihydronaphthalene (R07025, EC 2.5.1.18). Catalysed by glutathione S-transferase: 124492647, 124493290, 124495140, 124497500, 124499552, 124500519; glutathione S-transferase kappa 1: 124494426, 124498595, 124498596.
- 1-Nitronaphthalene-5,6-oxide => 1-Nitro-5-glutathionyl-6-hydroxy-5,6-dihydronaphthalene. 1-Nitronaphthalene-5,6-oxide + Glutathione <=> 1-Nitro-5-glutathionyl-6-hydroxy-5,6-dihydronaphthalene (R07026, EC 2.5.1.18). Catalysed by glutathione S-transferase: 124492647, 124493290, 124495140, 124497500, 124499552, 124500519; glutathione S-transferase kappa 1: 124494426, 124498595, 124498596.
- 1-Nitronaphthalene-5,6-oxide => 1-Nitro-5,6-dihydroxy-dihydronaphthalene. 1-Nitronaphthalene-5,6-oxide + H2O <=> 1-Nitro-5,6-dihydroxy-dihydronaphthalene (R07027, EC 3.3.2.9). Catalysed by microsomal epoxide hydrolase: 124490217, 124493950.
- Bromobenzene-3,4-oxide => 3,4-Dihydro-3-hydroxy-4-S-glutathionyl bromobenzene. Bromobenzene-3,4-oxide + Glutathione <=> 3,4-Dihydro-3-hydroxy-4-S-glutathionyl bromobenzene (R07069, EC 2.5.1.18). Catalysed by glutathione S-transferase: 124492647, 124493290, 124495140, 124497500, 124499552, 124500519; glutathione S-transferase kappa 1: 124494426, 124498595, 124498596.
- Bromobenzene-3,4-oxide => Bromobenzene-3,4-dihydrodiol. Bromobenzene-3,4-oxide + H2O <=> Bromobenzene-3,4-dihydrodiol (R07071, EC 3.3.2.9). Catalysed by microsomal epoxide hydrolase: 124490217, 124493950.
- Bromobenzene-2,3-oxide => 2,3-Dihydro-2-S-glutathionyl-3-hydroxy bromobenzene. Bromobenzene-2,3-oxide + Glutathione <=> 2,3-Dihydro-2-S-glutathionyl-3-hydroxy bromobenzene (R07070, EC 2.5.1.18). Catalysed by glutathione S-transferase: 124492647, 124493290, 124495140, 124497500, 124499552, 124500519; glutathione S-transferase kappa 1: 124494426, 124498595, 124498596.
- Bromobenzene-2,3-oxide => Bromobenzene-2,3-dihydrodiol. Bromobenzene-2,3-oxide + H2O <=> Bromobenzene-2,3-dihydrodiol (R07072, EC 3.3.2.9). Catalysed by microsomal epoxide hydrolase: 124490217, 124493950.
- Benzo[a]pyrene-7,8-oxide => Benzo[a]pyrene-7,8-dihydrodiol. Benzo[a]pyrene-7,8-oxide + H2O <=> Benzo[a]pyrene-7,8-dihydrodiol (R07082, EC 3.3.2.9). Catalysed by microsomal epoxide hydrolase: 124490217, 124493950.
- Benzo[a]pyrene-7,8-dihydrodiol => 7,8-Dihydro-7-hydroxy-8-S-glutathionyl-benzo[a]pyrene. Benzo[a]pyrene-7,8-dihydrodiol + Glutathione <=> 7,8-Dihydro-7-hydroxy-8-S-glutathionyl-benzo[a]pyrene + H2O (R07084, EC 2.5.1.18). Catalysed by glutathione S-transferase: 124492647, 124493290, 124495140, 124497500, 124499552, 124500519; glutathione S-transferase kappa 1: 124494426, 124498595, 124498596.
- Benzo[a]pyrene-4,5-oxide => 4,5-Dihydro-4-hydroxy-5-S-glutathionyl-benzo[a]pyrene. Benzo[a]pyrene-4,5-oxide + Glutathione <=> 4,5-Dihydro-4-hydroxy-5-S-glutathionyl-benzo[a]pyrene (R07083, EC 2.5.1.18). Catalysed by glutathione S-transferase: 124492647, 124493290, 124495140, 124497500, 124499552, 124500519; glutathione S-transferase kappa 1: 124494426, 124498595, 124498596.
- 2,2-Dichloroacetaldehyde => S-(2,2-Dichloro-1-hydroxy)ethyl glutathione. 2,2-Dichloroacetaldehyde + Glutathione <=> S-(2,2-Dichloro-1-hydroxy)ethyl glutathione (R07091, EC 2.5.1.18). Catalysed by glutathione S-transferase: 124492647, 124493290, 124495140, 124497500, 124499552, 124500519; glutathione S-transferase kappa 1: 124494426, 124498595, 124498596.
- 1,1-Dichloroethylene epoxide => 2-(S-Glutathionyl)acetyl chloride. 1,1-Dichloroethylene epoxide + Glutathione <=> 2-(S-Glutathionyl)acetyl chloride + Hydrochloric acid (R07092, EC 2.5.1.18). Catalysed by glutathione S-transferase: 124492647, 124493290, 124495140, 124497500, 124499552, 124500519; glutathione S-transferase kappa 1: 124494426, 124498595, 124498596.
- 2-(S-Glutathionyl)acetyl chloride => 2-(S-Glutathionyl)acetyl glutathione. 2-(S-Glutathionyl)acetyl chloride + Glutathione <=> 2-(S-Glutathionyl)acetyl glutathione + Hydrochloric acid (R07094, EC 2.5.1.18). Catalysed by glutathione S-transferase: 124492647, 124493290, 124495140, 124497500, 124499552, 124500519; glutathione S-transferase kappa 1: 124494426, 124498595, 124498596.
- Chloroacetyl chloride => S-(2-Chloroacetyl)glutathione. Chloroacetyl chloride + Glutathione <=> S-(2-Chloroacetyl)glutathione + Hydrochloric acid (R07093, EC 2.5.1.18). Catalysed by glutathione S-transferase: 124492647, 124493290, 124495140, 124497500, 124499552, 124500519; glutathione S-transferase kappa 1: 124494426, 124498595, 124498596.
- Chloral hydrate => Trichloroacetate. Chloral hydrate + NAD+ <=> Trichloroacetate + NADH + H+ (R07104, EC 1.2.1.5). Catalysed by aldehyde dehydrogenase (NAD(P)+): 124494503, 124495804, 124497638.
- Chloral hydrate => Trichloroethanol. Chloral hydrate + NADH + H+ <=> Trichloroethanol + NAD+ + H2O (R07105, EC 1.1.1.1). Catalysed by S-(hydroxymethyl)glutathione dehydrogenase / alcohol dehydrogenase: Fdh (124489777), 124498502; alcohol dehydrogenase 1/7: 124498503, 124498575, 142597379.
- Trichloroethene => S-(1,2-Dichlorovinyl)glutathione. Trichloroethene + Glutathione <=> S-(1,2-Dichlorovinyl)glutathione + Hydrochloric acid (R07100, EC 2.5.1.18). Catalysed by glutathione S-transferase: 124492647, 124493290, 124495140, 124497500, 124499552, 124500519; glutathione S-transferase kappa 1: 124494426, 124498595, 124498596.
- 2-Bromoacetaldehyde => S-(Formylmethyl)glutathione. 2-Bromoacetaldehyde + Glutathione <=> S-(Formylmethyl)glutathione + Hydrobromic acid (R07116, EC 2.5.1.18). Catalysed by glutathione S-transferase: 124492647, 124493290, 124495140, 124497500, 124499552, 124500519; glutathione S-transferase kappa 1: 124494426, 124498595, 124498596.
- 1,2-Dibromoethane => Glutathione episulfonium ion. 1,2-Dibromoethane + Glutathione + H+ <=> Glutathione episulfonium ion + 2 Hydrobromic acid (R07113, EC 2.5.1.18). Catalysed by glutathione S-transferase: 124492647, 124493290, 124495140, 124497500, 124499552, 124500519; glutathione S-transferase kappa 1: 124494426, 124498595, 124498596.
- Aflatoxin B1-exo-8,9-epoxide => Aflatoxin B1exo-8,9-epoxide-GSH. Aflatoxin B1-exo-8,9-epoxide + Glutathione <=> Aflatoxin B1exo-8,9-epoxide-GSH (R09409, EC 2.5.1.18). Catalysed by glutathione S-transferase: 124492647, 124493290, 124495140, 124497500, 124499552, 124500519; glutathione S-transferase kappa 1: 124494426, 124498595, 124498596.
- Aflatoxin B1-exo-8,9-epoxide => Aflatoxin B1 diol. Aflatoxin B1-exo-8,9-epoxide + H2O <=> Aflatoxin B1 diol (R09410, EC 3.3.2.9). Catalysed by microsomal epoxide hydrolase: 124490217, 124493950.
- 1a,11b-Dihydro-4,9-dimethylbenz[a]anthra[3,4-b]oxirene => trans-3,4-Dihydro-3,4-dihydroxy-7,12-dimethylbenz[a]anthracene. 1a,11b-Dihydro-4,9-dimethylbenz[a]anthra[3,4-b]oxirene + H2O <=> trans-3,4-Dihydro-3,4-dihydroxy-7,12-dimethylbenz[a]anthracene (R09417, EC 3.3.2.9). Catalysed by microsomal epoxide hydrolase: 124490217, 124493950.
- 7,12-Dimethylbenz[a]anthracene 5,6-oxide => trans-5,6-Dihydro-5,6-dihydroxy-7,12-dimethylbenz[a]anthracene. 7,12-Dimethylbenz[a]anthracene 5,6-oxide + H2O <=> trans-5,6-Dihydro-5,6-dihydroxy-7,12-dimethylbenz[a]anthracene (R09443, EC 3.3.2.9). Catalysed by microsomal epoxide hydrolase: 124490217, 124493950.

Compounds on the reference map, across all species
Nicotine; Naphthalene; 1,4-Naphthoquinone; Naphthalene-1,2-diol; 1,2-Dihydronaphthalene-1,2-diol; Chloroacetic acid; Trichloroethene; Aflatoxin B1; Chloral hydrate; Trichloroethanol; Benzo[a]pyrene; Bromobenzene; 1,2-Dibromoethane; TCE epoxide; Dichloroacetate; Trichloroacetate; Aflatoxin B1exo-8,9-epoxide-GSH; 2-Naphthol; 1-Naphthol; 1,1-Dichloroethylene; 1-Nitronaphthalene; 4-Bromophenol; 9-Hydroxybenzo[a]pyrene; 1,2-Naphthoquinone; 1,2-Dihydroxy-3,4-epoxy-1,2,3,4-tetrahydronaphthalene; 1,4-Dihydroxynaphthalene; (1R,2S)-Naphthalene 1,2-oxide; (1S,2R)-Naphthalene 1,2-oxide; 1-Nitrosonaphthalene; N-Hydroxy-1-aminonaphthalene; 1-Naphthylamine; (1R)-Hydroxy-(2R)-glutathionyl-1,2-dihydronaphthalene; (1S)-Hydroxy-(2S)-glutathionyl-1,2-dihydronaphthalene; (1R)-Glutathionyl-(2R)-hydroxy-1,2-dihydronaphthalene; (1R)-Hydroxy-(2R)-N-acetyl-L-cysteinyl-1,2-dihydronaphthalene; (1R)-N-Acetyl-L-cysteinyl-(2R)-hydroxy-1,2-dihydronaphthalene; (1S)-Hydroxy-(2S)-N-acetyl-L-cysteinyl-1,2-dihydronaphthalene; (1R,2R)-3-[(1,2-Dihydro-2-hydroxy-1-naphthalenyl)thio]-2-oxopropanoic acid; 1-Nitronaphthalene-5,6-oxide; 1-Nitro-5,6-dihydroxy-dihydronaphthalene; 1-Nitronaphthalene-7,8-oxide; 1-Nitro-7-hydroxy-8-glutathionyl-7,8-dihydronaphthalene; 1-Nitro-7-glutathionyl-8-hydroxy-7,8-dihydronaphthalene; 1-Nitro-5-hydroxy-6-glutathionyl-5,6-dihydronaphthalene; 1-Nitro-5-glutathionyl-6-hydroxy-5,6-dihydronaphthalene; Bromobenzene-3,4-oxide; Bromobenzene-2,3-oxide; 2-Bromophenol; Bromobenzene-2,3-dihydrodiol; 4-Bromocatechol; Bromobenzene-3,4-dihydrodiol; 4-Bromophenol-2,3-epoxide; 4-Bromo-3,5-cyclohexadiene-1,2-dione; 3,4-Dihydro-3-hydroxy-4-S-glutathionyl bromobenzene; 2,3-Dihydro-2-S-glutathionyl-3-hydroxy bromobenzene; Benzo[a]pyrene-9,10-oxide; Benzo[a]pyrene-7,8-oxide; Benzo[a]pyrene-4,5-oxide; Benzo[a]pyrene-7,8-dihydrodiol; Benzo[a]pyrene-7,8-dihydrodiol-9,10-oxide; 9-Hydroxybenzo[a]pyrene-4,5-oxide; 4,5-Dihydro-4-hydroxy-5-S-glutathionyl-benzo[a]pyrene; 7,8-Dihydro-7-hydroxy-8-S-glutathionyl-benzo[a]pyrene; 1,1-Dichloroethylene epoxide; 2,2-Dichloroacetaldehyde; Chloroacetyl chloride; 2,2-Dichloro-1,1-ethanediol; S-(2,2-Dichloro-1-hydroxy)ethyl glutathione; 2-S-Glutathionyl acetate; 2-(S-Glutathionyl)acetyl glutathione; S-(2-Chloroacetyl)glutathione; 2-(S-Glutathionyl)acetyl chloride; Chloral; Dichloroacetyl chloride; S-(1,2-Dichlorovinyl)glutathione; Trichloroethanol glucuronide; 2-Bromoacetaldehyde; S-(Formylmethyl)glutathione; Thiodiacetic acid; Thiodiacetic acid sulfoxide; Glutathione episulfonium ion; S-(2-Hydroxyethyl)glutathione; S-(2-Hydroxyethyl)-N-acetyl-L-cysteine; S-[2-(N7-Guanyl)ethyl]-N-acetyl-L-cysteine; 4-(N-Nitrosomethylamino)-1-(3-pyridyl)-1-butanone; Aflatoxin M1; 7,12-Dimethylbenz[a]anthracene; 1a,11b-Dihydro-4,9-dimethylbenz[a]anthra[3,4-b]oxirene; trans-3,4-Dihydro-3,4-dihydroxy-7,12-dimethylbenz[a]anthracene; (1aalpha,2beta,3alpha,11calpha)-1a,2,3,11c-Tetrahydro-6,11-dimethylbenzo[6,7]phenanthro[3,4-b]oxirene-2,3-diol; 7-Hydroxymethyl-12-methylbenz[a]anthracene; 7-Hydroxymethyl-12-methylbenz[a]anthracene sulfate; 4-[(Hydroxymethyl)nitrosoamino]-1-(3-pyridinyl)-1-butanone; 4-(Nitrosoamino)-1-(3-pyridinyl)-1-butanone; 4-Hydroxy-1-(3-pyridinyl)-1-butanone; 4-Hydroxy-4-(methylnitrosoamino)-1-(3-pyridinyl)-1-butanone; 4-Oxo-1-(3-pyridyl)-1-butanone; N-Nitrosomethanamine; 3-Succinoylpyridine; 4-(Methylnitrosamino)-1-(3-pyridyl)-1-butanol; 1-(Methylnitrosoamino)-4-(3-pyridinyl)-1,4-butanediol; 5-(3-Pyridyl)-2-hydroxytetrahydrofuran; gamma-Hydroxy-3-pyridinebutanoate; alpha-[3-[(Hydroxymethyl)nitrosoamino]propyl]-3-pyridinemethanol; alpha-[3-(Nitrosoamino)propyl]-3-pyridinemethanol; 1-(3-Pyridinyl)-1,4-butanediol; Aflatoxin Q1; Aflatoxin B1-exo-8,9-epoxide; Aflatoxin B1 diol; Aflatoxin B1 dialdehyde; 6-[2,3-Dihydroxy-1-(hydroxymethyl)propyl]-1,2-dihydro-7-hydroxy-9-methoxy-cyclopenta[c][1]benzopyran-3,4-dione; 1,2,3,4-Tetrahydro-alpha,7-dihydroxy-beta-(hydroxymethyl)-9-methoxy-3,4-dioxocyclopenta[c][1]benzopyran-6-propanal; alpha-(1,2-Dihydroxyethyl)-1,2,3,4-tetrahydro-7-hydroxy-9-methoxy-3,4-dioxocyclopenta[c][1]benzopyran-6-acetaldehyde; Aflatoxin-M1-8,9-epoxide; Aflatoxin B1-endo-8,9-epoxide; 4-(Methylnitrosamino)-1-(1-oxido-3-pyridinyl)-1-butanone; 4-(Methylnitrosamino)-1-(3-pyridyl-N-oxide)-1-butanol; 7,12-Dimethylbenz[a]anthracene 5,6-oxide; 4-(Methylnitrosamino)-1-(3-pyridyl)-1-butanol glucuronide; NNAL-N-glucuronide; trans-5,6-Dihydro-5,6-dihydroxy-7,12-dimethylbenz[a]anthracene

The pathway described above: Metabolism of xenobiotics by cytochrome P450 - Dermatophagoides farinae (American house dust mite)
KEGG pathway dfr00980
Class: Metabolism > Xenobiotics biodegradation and metabolism
